AGORA2 Stenotrophomonas rhizophila PCA13: Lipopolysaccharide biosynthesis
Organism: Stenotrophomonas rhizophila PCA13
30 reactions and 15 genes.

1. 3-deoxy-D-manno-octulosonic-acid 8-phosphate synthease, reversible (KDOPSr), EC 2.5.1.55
   D-Arabinose 5-phosphate + Water + Phosphoenolpyruvate <-> 3-Deoxy-D-manno-octulosonate 8-phosphate + hydrogenphosphate  (cytosol)
   Genes: g.245260.CDS.2626

2. 3-deoxy-manno-octulosonate-8-phosphatase (KDOPP), EC 3.1.3.45
   Water + 3-Deoxy-D-manno-octulosonate 8-phosphate -> 3-Deoxy-D-manno-2-octulosonate + hydrogenphosphate  (cytosol)
   Genes: g.245260.CDS.2937

3. 3-deoxy-manno-octulosonate cytidylyltransferase (KDOCT2), EC 2.7.7.38
   CTP + 3-Deoxy-D-manno-2-octulosonate -> CMP-3-deoxy-D-manno-octulosonate + Diphosphate  (cytosol)
   Genes: g.245260.CDS.2026 or (g.245260.CDS.2853 or g.245260.CDS.631)

4. 3-deoxy-D-manno-octulosonic acid transferase (CDOSKT), EC 2.4.99.13
   CMP-3-deoxy-D-manno-octulosonate + KDO-lipid IV(A) <-> CMP + proton + KDO(2)-lipid IV(A)  (cytosol)
   Genes: g.245260.CDS.308

5. Endotoxin Synthesis (lauroyl transferase) (EDTXS1), EC 2.3.1.-
   Dodecanoyl-ACP (n-C12:0ACP) + KDO(2)-lipid IV(A) -> acyl carrier protein + KDO(2)-lipid IV(A) with laurate  (cytosol)
   Genes: g.245260.CDS.819 or g.245260.CDS.732

6. Endotoxin Synthesis (myristoyl transferase) (EDTXS2), EC 2.3.1.-
   KDO(2)-lipid IV(A) with laurate + Myristoyl-ACP (n-C14:0ACP) -> acyl carrier protein + KDO(2)-lipid (A)  (cytosol)

7. heptosyltransferase I (LPS core synthesis) (HEPT1), EC 2.4.1.-
   ADP-L-glycero-D-manno-heptose + KDO(2)-lipid (A) -> ADP + proton + heptosyl-kdo2-lipidA  (cytosol)

8. heptosyltransferase II (LPS core synthesis) (HEPT2), EC 2.4.1.-
   ADP-L-glycero-D-manno-heptose + heptosyl-kdo2-lipidA -> ADP + proton + heptosyl-heptosyl-kdo2-lipidA  (cytosol)
   Genes: g.245260.CDS.3064

9. LPS heptose kinase I (LPS core synthesis) (HEPK1), EC 2.7.1.166
   ATP + heptosyl-heptosyl-kdo2-lipidA -> ADP + proton + phospho-heptosyl-heptosyl-kdo2-lipidA  (cytosol)

10. heptosyltransferase III (LPS core synthesis) (HEPT3), EC 2.4.1.-
   ADP-L-glycero-D-manno-heptose + phospho-heptosyl-heptosyl-kdo2-lipidA -> ADP + proton + heptosyl-phospho-heptosyl-heptosyl-kdo2-lipidA  (cytosol)

11. LPS heptose kinase II (LPS core synthesis) (HEPK2), EC 2.7.1.167
   ATP + heptosyl-phospho-heptosyl-heptosyl-kdo2-lipidA -> ADP + proton + phospho-heptosyl-phospho-heptosyl-heptosyl-kdo2-lipidA  (cytosol)

12. 3-deoxy-D-manno-octulosonic acid transferase III (LPS core biosynthesis) (MOAT3C), EC 2.4.99.12
   CMP-3-deoxy-D-manno-octulosonate + phospho-heptosyl-phospho-heptosyl-heptosyl-kdo2-lipidA -> CMP + proton + kdo-phospho-heptosyl-phospho-heptosyl-heptosyl-kdo2-lipidA  (cytosol)

13. rhamnosyltransferase I (LPS core biosynthesis) (RHAT1), EC 2.4.1.-
   dTDP-L-rhamnose + kdo-phospho-heptosyl-phospho-heptosyl-heptosyl-kdo2-lipidA -> dTDP + proton + inner core oligosaccharide lipid A (E coli)  (cytosol)

14. glucosyltransferase I (LPS core synthesis) (GLCTR1), EC 2.4.1.-
   inner core oligosaccharide lipid A (E coli) + UDPglucose -> glucosyl-inner core oligosaccharide lipid A + proton + UDP  (cytosol)

15. galactosyltransferase I (LPS core synthesis) (GALT1), EC 2.4.1.-
   glucosyl-inner core oligosaccharide lipid A + UDPglucose -> galactosyl-glucosyl-inner core oligosaccharide lipid A + proton + UDP  (cytosol)

16. glucosyltransferase II (LPS core synthesis) (GLCTR2), EC 2.4.1.-
   galactosyl-glucosyl-inner core oligosaccharide lipid A + UDPglucose -> glucosyl-galactosyl-glucosyl-inner core oligosaccharide lipid A + proton + UDP  (cytosol)

17. glucosyltransferase III (LPS core synthesis) (GLCTR3), EC 2.4.1.-
   glucosyl-galactosyl-glucosyl-inner core oligosaccharide lipid A + UDPglucose -> glucosyl-glucosyl-galactosyl-glucosyl-inner core oligosaccharide lipid A + proton + UDP  (cytosol)

18. heptosyltransferase IV (LPS core synthesis) (HEPT4), EC 2.4.1.56
   ADP-L-glycero-D-manno-heptose + glucosyl-glucosyl-galactosyl-glucosyl-inner core oligosaccharide lipid A -> ADP + core oligosaccharide lipid A + proton  (cytosol)

19. 3-deoxy-D-manno-octulosonic acid transferase (MOAT), EC 2.4.99.12
   CMP-3-deoxy-D-manno-octulosonate + 2,3,23-Tetrakis(beta-hydroxymyristoyl)-D-glucosaminyl-1,6-beta-D-glucosamine 1,4-bisphosphate -> CMP + proton + KDO-lipid IV(A)  (cytosol)
   Genes: g.245260.CDS.308

20. sedoheptulose 7-phosphate isomerase (reversible) (S7PIr), EC 5.3.1.-
   Sedoheptulose 7-phosphate <-> D-Glycero-D-manno-heptose 7-phosphate  (cytosol)

21. D-glycero-D-manno-heptose 7-phosphate kinase (GMHEPK), EC 2.7.1.167, 2.7.7.70
   ATP + D-Glycero-D-manno-heptose 7-phosphate -> ADP + D-Glycero-D-manno-heptose 1,7-bisphosphate + proton  (cytosol)

22. D-glycero-D-manno-heptose 1,7-bisphosphate phosphatase (GMHEPPA), EC 3.1.3.82, 3.1.3.83
   D-Glycero-D-manno-heptose 1,7-bisphosphate + Water -> D-Glycero-D-manno-heptose 1-phosphate + hydrogenphosphate  (cytosol)

23. D-glycero-D-manno-hepose 1-phosphate adenyltransferase (GMHEPAT), EC 2.7.1.167, 2.7.7.70
   ATP + D-Glycero-D-manno-heptose 1-phosphate + proton -> ADP-D-glycero-D-manno-heptose + Diphosphate  (cytosol)

24. ADP-D-glycero-D-manno-heptose epimerase (AGMHE), EC 5.1.3.20
   ADP-D-glycero-D-manno-heptose -> ADP-L-glycero-D-manno-heptose  (cytosol)

25. dTDP-4-dehydrorhamnose reductase, reversible (TDPDRRr), EC 1.1.1.133
   dTDP-4-dehydro-6-deoxy-L-mannose(2-) + proton + Nicotinamide adenine dinucleotide phosphate - reduced <-> dTDP-L-rhamnose + Nicotinamide adenine dinucleotide phosphate  (cytosol)
   Genes: g.245260.CDS.3086 or g.245260.CDS.3086

26. UDP-3-O-acetylglucosamine deacetylase (UHGADA), EC 3.5.1.108
   Water + UDP-3-O-(3-hydroxytetradecanoyl)-N-acetylglucosamine -> Acetate + UDP-3-O-(3-hydroxytetradecanoyl)-D-glucosamine  (cytosol)
   Genes: g.245260.CDS.3567

27. UDP-3-O-(3-hydroxymyristoyl)glucosamine acyltransferase (U23GAAT), EC 2.3.1.191
   (R)-3-Hydroxytetradecanoyl-[acyl-carrier protein] + UDP-3-O-(3-hydroxytetradecanoyl)-D-glucosamine -> acyl carrier protein + proton + UDP-2,3-bis(3-hydroxytetradecanoyl)glucosamine  (cytosol)
   Genes: g.245260.CDS.2312

28. Lipid A disaccaride synthase (LPADSS), EC 2.4.1.182
   2,3-Bis(3-hydroxytetradecanoyl)-beta-D-glucosaminyl 1-phosphate + UDP-2,3-bis(3-hydroxytetradecanoyl)glucosamine -> proton + Lipid A Disaccharide + UDP  (cytosol)
   Genes: g.245260.CDS.2372

29. Tetraacyldisaccharide 4kinase (TDSK), EC 2.7.1.130
   ATP + Lipid A Disaccharide -> ADP + proton + 2,3,23-Tetrakis(beta-hydroxymyristoyl)-D-glucosaminyl-1,6-beta-D-glucosamine 1,4-bisphosphate  (cytosol)
   Genes: g.245260.CDS.2620

30. UDP-sugar hydrolase (USHD), EC 3.6.1.45
   Water + UDP-2,3-bis(3-hydroxytetradecanoyl)glucosamine -> 2 proton + 2,3-Bis(3-hydroxytetradecanoyl)-beta-D-glucosaminyl 1-phosphate + UMP  (cytosol)
   Genes: g.245260.CDS.3159

Genes: g.245260.CDS.308, g.245260.CDS.819, g.245260.CDS.732, g.245260.CDS.3064, g.245260.CDS.2026, g.245260.CDS.2853, g.245260.CDS.631, g.245260.CDS.2937, g.245260.CDS.2626, g.245260.CDS.2372, g.245260.CDS.3086, g.245260.CDS.2620, g.245260.CDS.2312, g.245260.CDS.3567, g.245260.CDS.3159